# Valine, leucine and isoleucine biosynthesis - Geobacillus lituanicus
KEGG pathway gli00290
Organism: Geobacillus lituanicus (Prokaryotes > Bacteria > Bacilli > Geobacillus)
Projected from a reference pathway through KEGG orthologs, so not all of it need apply to this organism.
Class: Metabolism > Amino acid metabolism

Valine/isoleucine biosynthesis, pyruvate => valine / 2-oxobutanoate => isoleucine (module M00019, complete in this genome)
1) Pyruvate => (S)-2-Acetolactate. (S)-2-Acetolactate + CO2 <=> 2 Pyruvate (R00226, EC 2.2.1.6). Catalysed by acetolactate synthase I/II/III large subunit: GLN3_06160, GLN3_12350; acetolactate synthase I/III small subunit: GLN3_06155.
2) (S)-2-Acetolactate <=> 3-Hydroxy-3-methyl-2-oxobutanoic acid (R05071, EC 1.1.1.86). Catalysed by ketol-acid reductoisomerase: GLN3_06150.
3) 3-Hydroxy-3-methyl-2-oxobutanoic acid <=> (R)-2,3-Dihydroxy-3-methylbutanoate. (R)-2,3-Dihydroxy-3-methylbutanoate + NADP+ <=> 3-Hydroxy-3-methyl-2-oxobutanoic acid + NADPH + H+ (R04440, EC 1.1.1.86). Catalysed by ketol-acid reductoisomerase: GLN3_06150.
Alternative to steps 2-3: (S)-2-Acetolactate => (R)-2,3-Dihydroxy-3-methylbutanoate. (R)-2,3-Dihydroxy-3-methylbutanoate + NADP+ <=> (S)-2-Acetolactate + NADPH + H+ (R04439, EC 1.1.1.86). Catalysed by ketol-acid reductoisomerase: GLN3_06150.
4) (R)-2,3-Dihydroxy-3-methylbutanoate => 3-Methyl-2-oxobutanoic acid. (R)-2,3-Dihydroxy-3-methylbutanoate <=> 3-Methyl-2-oxobutanoic acid + H2O (R04441, EC 4.2.1.9). Catalysed by dihydroxy-acid dehydratase: GLN3_03160.
5) 3-Methyl-2-oxobutanoic acid => L-Valine. L-Valine + 2-Oxoglutarate <=> 3-Methyl-2-oxobutanoic acid + L-Glutamate (R01214, EC 2.6.1.42). Catalysed by branched-chain amino acid aminotransferase: GLN3_06165.
6) New starting compound: 2-Oxobutanoate => (S)-2-Aceto-2-hydroxybutanoate. Pyruvate + 2-Oxobutanoate <=> (S)-2-Aceto-2-hydroxybutanoate + CO2 (R08648, EC 2.2.1.6). Catalysed by acetolactate synthase I/II/III large subunit: GLN3_06160, GLN3_12350; acetolactate synthase I/III small subunit: GLN3_06155.
7) (S)-2-Aceto-2-hydroxybutanoate <=> (R)-3-Hydroxy-3-methyl-2-oxopentanoate (R05069, EC 1.1.1.86). Catalysed by ketol-acid reductoisomerase: GLN3_06150.
8) (R)-3-Hydroxy-3-methyl-2-oxopentanoate <=> (R)-2,3-Dihydroxy-3-methylpentanoate. (R)-2,3-Dihydroxy-3-methylpentanoate + NADP+ <=> (R)-3-Hydroxy-3-methyl-2-oxopentanoate + NADPH + H+ (R05068, EC 1.1.1.86). Catalysed by ketol-acid reductoisomerase: GLN3_06150.
9) (R)-2,3-Dihydroxy-3-methylpentanoate => (S)-3-Methyl-2-oxopentanoic acid. (R)-2,3-Dihydroxy-3-methylpentanoate <=> (S)-3-Methyl-2-oxopentanoic acid + H2O (R05070, EC 4.2.1.9). Catalysed by dihydroxy-acid dehydratase: GLN3_03160.
10) (S)-3-Methyl-2-oxopentanoic acid => L-Isoleucine. L-Isoleucine + 2-Oxoglutarate <=> (S)-3-Methyl-2-oxopentanoic acid + L-Glutamate (R02199, EC 2.6.1.42). Catalysed by branched-chain amino acid aminotransferase: GLN3_06165.

Leucine biosynthesis, 2-oxoisovalerate => 2-oxoisocaproate (module M00432, complete in this genome)
1) 3-Methyl-2-oxobutanoic acid + Acetyl-CoA => alpha-Isopropylmalate. alpha-Isopropylmalate + CoA <=> Acetyl-CoA + 3-Methyl-2-oxobutanoic acid + H2O (R01213, EC 2.3.3.13). Catalysed by 2-isopropylmalate synthase: GLN3_06145.
2) alpha-Isopropylmalate <=> (2R,3S)-3-Isopropylmalate. alpha-Isopropylmalate <=> 2-Isopropylmaleate + H2O (R03968, EC 4.2.1.33). Catalysed by 3-isopropylmalate/(R)-2-methylmalate dehydratase large subunit: GLN3_06135; 3-isopropylmalate/(R)-2-methylmalate dehydratase small subunit: GLN3_06130. Then: (2R,3S)-3-Isopropylmalate <=> 2-Isopropylmaleate + H2O (R04001, EC 4.2.1.33). Catalysed by 3-isopropylmalate/(R)-2-methylmalate dehydratase large subunit: GLN3_06135; 3-isopropylmalate/(R)-2-methylmalate dehydratase small subunit: GLN3_06130.
3) (2R,3S)-3-Isopropylmalate => 4-Methyl-2-oxopentanoate. (2R,3S)-3-Isopropylmalate + NAD+ <=> (2S)-2-Isopropyl-3-oxosuccinate + NADH + H+ (R04426, EC 1.1.1.85). Catalysed by 3-isopropylmalate dehydrogenase: GLN3_06140. Then: 4-Methyl-2-oxopentanoate + CO2 <=> (2S)-2-Isopropyl-3-oxosuccinate (R01652). Non-enzymatic.

Isoleucine biosynthesis, pyruvate => 2-oxobutanoate (module M00535, partly present)
1) Pyruvate => (R)-2-Methylmalate. Reaction R07399. No gene is listed for this step.
2) (R)-2-Methylmalate => 2-Methylmaleate. (R)-2-Methylmalate <=> 2-Methylmaleate + H2O (R03896, EC 4.2.1.35). Catalysed by 3-isopropylmalate/(R)-2-methylmalate dehydratase large subunit: GLN3_06135; 3-isopropylmalate/(R)-2-methylmalate dehydratase small subunit: GLN3_06130.
3) 2-Methylmaleate => D-erythro-3-Methylmalate. 2-Methylmaleate + H2O <=> D-erythro-3-Methylmalate (R03898, EC 4.2.1.35). Catalysed by 3-isopropylmalate/(R)-2-methylmalate dehydratase large subunit: GLN3_06135; 3-isopropylmalate/(R)-2-methylmalate dehydratase small subunit: GLN3_06130.
4) D-erythro-3-Methylmalate => 2-Oxobutanoate. 2-Oxobutanoate + CO2 + NADH + H+ <=> D-erythro-3-Methylmalate + NAD+ (R00994, EC 1.1.1.85). Catalysed by 3-isopropylmalate dehydrogenase: GLN3_06140.

Further reactions
L-Threonine => 2-Oxobutanoate. L-Threonine <=> 2-Oxobutanoate + Ammonia (R00996, EC 4.3.1.19). Catalysed by threonine dehydratase: GLN3_01315, GLN3_02170.
3-Methyl-2-oxobutanoic acid => L-Valine. L-Valine + H2O + NAD+ <=> 3-Methyl-2-oxobutanoic acid + Ammonia + NADH + H+ (R01434, EC 1.4.1.9). Catalysed by leucine dehydrogenase: GLN3_04815.
(S)-3-Methyl-2-oxopentanoic acid => L-Isoleucine. L-Isoleucine + NAD+ + H2O <=> (S)-3-Methyl-2-oxopentanoic acid + Ammonia + NADH + H+ (R02196, EC 1.4.1.9). Catalysed by leucine dehydrogenase: GLN3_04815.
L-Leucine <=> 4-Methyl-2-oxopentanoate. L-Leucine + H2O + NAD+ <=> 4-Methyl-2-oxopentanoate + Ammonia + NADH + H+ (R01088, EC 1.4.1.9). Catalysed by leucine dehydrogenase: GLN3_04815.
L-Leucine <=> 4-Methyl-2-oxopentanoate. L-Leucine + 2-Oxoglutarate <=> 4-Methyl-2-oxopentanoate + L-Glutamate (R01090, EC 2.6.1.42). Catalysed by branched-chain amino acid aminotransferase: GLN3_06165.

Modules complete in this genome
Valine/isoleucine biosynthesis, pyruvate => valine / 2-oxobutanoate => isoleucine (M00019)
Isoleucine biosynthesis, threonine => 2-oxobutanoate => isoleucine (M00570)
Leucine biosynthesis, 2-oxoisovalerate => 2-oxoisocaproate (M00432)
